Propanoate metabolism in Haemophilus parainfluenzae HK2019
Subsystem of AGORA2 Haemophilus parainfluenzae HK2019, a genome-scale metabolic model of Haemophilus parainfluenzae HK2019, version 2.01. It holds 7 reactions and 17 genes.
Reactions are grouped by the subsystem they have in other AGORA2 strains.

1. 2-Hydroxybutyrate:NAD+ Oxidoreductase, EC 1.1.1.27
   2-Hydroxybutyrate + NAD+ ⇌ 2-Oxobutanoate + H+ + NADH  (cytoplasm)
   Genes: HMPREF1119_RS04570

2. 2-Oxobutanoate formate lyase, EC 2.3.1.54
   2-Oxobutanoate + CoA → Formate + Propanoyl-CoA  (cytoplasm)
   Genes: HMPREF1119_RS04980 or HMPREF1119_RS00885

3. Phosphate acetyltransferase, EC 2.3.1.8
   phosphate + Propanoyl-CoA → CoA + Propanoyl phosphate  (cytoplasm)
   Genes: WP_005697525.1 or HMPREF1119_RS08185

4. Propionate kinase, EC 2.7.2.1
   ADP + Propanoyl phosphate ⇌ ATP + Propionate  (cytoplasm)
   Genes: HMPREF1119_RS08180 or WP_005697495.1

5. 3-Hydroxypropionate Dehydrogenase, EC 1.1.1.59
   3-hydroxypropionate + NAD+ ⇌ H+ + 3-oxopropanoate + NADH  (cytoplasm)
   Genes: HMPREF1119_RS08025

6. 3-Oxopropanoate:NADP+ oxidoreductase (decarboxylating, CoA-acetylating)
   CoA + 3-oxopropanoate + NADP+ ⇌ H+ + Malonyl-CoA + NADPH  (cytoplasm)
   Genes: HMPREF1119_RS07650 or HMPREF1119_RS08885 or WP_005699320.1 or WP_005699012.1

7. Acetoacetyl Coenzyme A:Acetate Coa-Transferase, EC 6.2.1.16
   Acetoacetate + ATP + CoA → Acetoacetyl-CoA + AMP + Diphosphate  (cytoplasm)
   Genes: (WP_005698451.1 or WP_005697490.1 or HMPREF1119_RS01870 or HMPREF1119_RS06490 or HMPREF1119_RS08195) and unknown gene

Genes: HMPREF1119_RS04570, HMPREF1119_RS08025, WP_005698451.1, WP_005697490.1, HMPREF1119_RS01870, HMPREF1119_RS06490, HMPREF1119_RS08195, HMPREF1119_RS07650, HMPREF1119_RS08885, WP_005699320.1, WP_005699012.1, HMPREF1119_RS04980, HMPREF1119_RS00885, HMPREF1119_RS08180, WP_005697495.1, WP_005697525.1, HMPREF1119_RS08185